L-proline biosynthesis in Thiomonas delicata

Class: Amino-acid biosynthesis. Proteins placed by automatic annotation (unreviewed entries).

Sub-pathway: L-glutamate 5-semialdehyde from L-glutamate
Step 1 of 2: glutamate 5-kinase (EC 2.7.2.11). Genes: proB (THIARS_60544, A0A238D3K5)
  L-glutamate + ATP = L-glutamyl 5-phosphate + ADP [RHEA:14877]
Step 2 of 2: glutamate-5-semialdehyde dehydrogenase (EC 1.2.1.41). Genes: proA (THIARS_40338, A0A238D0F6)
  L-glutamate 5-semialdehyde + phosphate + NADP(+) = L-glutamyl 5-phosphate + NADPH + H(+) [RHEA:19541]

Sub-pathway: L-proline from L-glutamate 5-semialdehyde
Step 1 of 1: pyrroline-5-carboxylate reductase (EC 1.5.1.2). Genes: proC (THIARS_60156, A0A238D2G5)
  L-proline + NADP(+) = (S)-1-pyrroline-5-carboxylate + NADPH + 2 H(+) [RHEA:14109]
  L-proline + NAD(+) = (S)-1-pyrroline-5-carboxylate + NADH + 2 H(+) [RHEA:14105]
